# RNA processing > pre-mRNA splicing > spliceosome assembly and disassembly > RNA helicase activities > RNA helicase (Prp28)

Organism: Oryza sativa Kitaake
Source: MapMan bin assignment (PLAZA 5.0)

Genes assigned to this bin (1):
- OsKitaake03g309500

Identifier: 16.2.7.1.3
Parent bin: RNA processing > pre-mRNA splicing > spliceosome assembly and disassembly > RNA helicase activities
